# Nucleotide metabolism > pyrimidines > de novo biosynthesis > dihydroorotase

Organism: Triticum aestivum
Source: MapMan bin assignment (PLAZA 5.0)

Genes assigned to this bin (2):
- LOC123061925 (dihydroorotase, mitochondrial)
- LOC123070621 (dihydroorotase, mitochondrial)

Identifier: 6.2.1.3
Parent bin: Nucleotide metabolism > pyrimidines > de novo biosynthesis
